# Protein biosynthesis > aminoacyl-tRNA synthetase activities > isoleucine-tRNA ligase

Organism: Tripterygium wilfordii
Source: MapMan bin assignment (PLAZA 5.0)

Genes assigned to this bin (2):
- TWI09G1280
- TWI63G0569

Identifier: 17.2.11
Parent bin: Protein biosynthesis > aminoacyl-tRNA synthetase activities
